Pathway: O-Antigen repeat unit biosynthesis - Actinosynnema pretiosum
KEGG pathway apre00542
Organism: Actinosynnema pretiosum (Prokaryotes > Bacteria > Actinomycetota > Actinosynnema)
Genes are placed on KEGG's reference pathway by orthology. The organism may not use every step.
Class: Metabolism > Glycan biosynthesis and metabolism

O-antigen is a repetitive glycan polymer synthesized as the most variable part in the lipopolysaccharide (LPS) biosynthesis (map00541). Structural diversity of O-antigen repeat units results from genetic diversity as summarized here for completely sequenced Escherichia coli genomes, many of which are for pathogenic strains.

Genes:
- CNX65_30245: undecaprenyl-phosphate alpha-N-acetylglucosaminyl 1-phosphate transferase [K02851; EC 2.7.8.33, 2.7.8.35]
